One subsystem of EMBL GEMs Desulfocurvus vexinensis DSM 17965, a genome-scale metabolic model of Desulfocurvus vexinensis DSM 17965: 3 reactions and 2 genes.
The model file names no subsystems; reactions are grouped by the subsystem or pathway that their identifiers have in BiGG, VMH, KEGG or MetaCyc, so a group may be only a fragment of its pathway.

reaction | equation | compartment | EC | gene rule | PMID
Dihydroneopterin aldolase | Dihydroneopterin => Glycolaldehyde + 2 Amino 4 hydroxy 6 hydroxymethyl 7 8 dihydropteridine | cytosol | - | - | -
Dihydropteroate synthase | 4-Aminobenzoate + 2 Amino 4 hydroxy 6 hydroxymethyl 7 8 dihydropteridine => Dihydropteroate + H2O | cytosol | - | WP_051445193.1 | -
PABB | Chorismate + Ammonium => 4-amino-4-deoxychorismate + H2O | cytosol | 2.6.1.85 | WP_028586757.1 | -

Genes: WP_051445193.1, WP_028586757.1

Subsystem: Folate biosynthesis